A KEGG organism pathway
Organism: Methanosarcina lacustris (Prokaryotes > Archaea > Methanobacteriota > Methanosarcina)
Derived from the reference map by orthology, which does not show that the pathway is active here.

Reactions:
- 5-Oxopentanoate <=> Glutarate. 5-Oxopentanoate + NAD+ + H2O <=> Glutarate + NADH + H+ (R02401, EC 1.2.1.20). Catalysed by succinate-semialdehyde dehydrogenase / glutarate-semialdehyde dehydrogenase: MSLAZ_0674.
- Acetoacetyl-CoA => Acetyl-CoA. 2 Acetyl-CoA <=> CoA + Acetoacetyl-CoA (R00238, EC 2.3.1.9). Catalysed by acetyl-CoA C-acetyltransferase: MSLAZ_0519.
- L-Lysine <=> (3S)-3,6-Diaminohexanoate (R00461, EC 5.4.3.2). Catalysed by lysine 2,3-aminomutase: MSLAZ_0568.

This pathway is Lysine degradation - Methanosarcina lacustris.
KEGG pathway mls00310
Class: Metabolism > Amino acid metabolism
